Histidine biosynthesis in Pantoea ananatis LMG 20103

Genome GCF_000025405.2 (Gammaproteobacteria); 10 of 11 orthologous groups present.

- PrsA, Phosphoribosylpyrophosphate synthetase (COG0462; EC 2.7.6.1): PANA_RS08360 (WP_006118899.1, 315 aa)
  D-ribose 5-phosphate + ATP = 5-phospho-alpha-D-ribose 1-diphosphate + AMP + H(+)
- HisG, ATP phosphoribosyltransferase (COG0040; EC 2.4.2.17): PANA_RS12515 (WP_013026346.1, 299 aa)
  1-(5-phospho-beta-D-ribosyl)-ATP + diphosphate = 5-phospho-alpha-D-ribose 1-diphosphate + ATP
- HisI2, Phosphoribosyl-ATP pyrophosphohydrolase (COG0140; EC 3.6.1.31): PANA_RS12550 (WP_013026354.1, 203 aa)
  1-(5-phospho-beta-D-ribosyl)-ATP + H2O = 1-(5-phospho-beta-D-ribosyl)-5'-AMP + diphosphate + H(+)
- HisI1, Phosphoribosyl-AMP cyclohydrolase (COG0139; EC 3.5.4.19): PANA_RS12550 (WP_013026354.1, 203 aa)
  1-(5-phospho-beta-D-ribosyl)-5'-AMP + H2O = 1-(5-phospho-beta-D-ribosyl)-5-[(5-phospho-beta-D-ribosylamino)methylideneamino]imidazole-4-carboxamide
- HisA, Phosphoribosylformimino-5-aminoimidazole carboxamide ribonucleotide (ProFAR) isomerase (COG0106; EC 5.3.1.16): PANA_RS12540 (WP_014594060.1, 245 aa)
  1-(5-phospho-beta-D-ribosyl)-5-[(5-phospho-beta-D-ribosylamino)methylideneamino]imidazole-4-carboxamide = 5-[(5-phospho-1-deoxy-D-ribulos-1-ylimino)methylamino]-1-(5-phospho-beta-D-ribosyl)imidazole-4-carboxamide
- HisF, Imidazole glycerol-phosphate, synthase subunit (COG0107; EC 4.3.2.10): PANA_RS12545 (WP_013026353.1, 258 aa)
  5-[(5-phospho-1-deoxy-D-ribulos-1-ylimino)methylamino]-1-(5-phospho-beta-D-ribosyl)imidazole-4-carboxamide + L-glutamine = D-erythro-1-(imidazol-4-yl)glycerol 3-phosphate + 5-amino-1-(5-phospho-beta-D-ribosyl)imidazole-4-carboxamide + L-glutamate + H(+)
- HisH, Imidazole glycerol-phosphate synthase, glutamine amidotransferase subunit (COG0118; EC 4.3.2.10): PANA_RS12535 (WP_013026351.1, 196 aa)
  5-[(5-phospho-1-deoxy-D-ribulos-1-ylimino)methylamino]-1-(5-phospho-beta-D-ribosyl)imidazole-4-carboxamide + L-glutamine = D-erythro-1-(imidazol-4-yl)glycerol 3-phosphate + 5-amino-1-(5-phospho-beta-D-ribosyl)imidazole-4-carboxamide + L-glutamate + H(+)
- HisB1/GmhB, Histidinol phosphatase, HAD superfamily (COG0241; EC 3.1.3.15): PANA_RS04225 (WP_041457481.1, 186 aa)
  L-histidinol phosphate + H2O = L-histidinol + phosphate
- HIS2, Histidinol phosphatase, PHP family (COG1387; EC 3.1.3.15): PANA_RS07955 (WP_014593478.1, 245 aa)
  L-histidinol phosphate + H2O = L-histidinol + phosphate
- HisD, Histidinol dehydrogenase (COG0141; EC 1.1.1.23): PANA_RS12520 (WP_013026347.1, 435 aa)
  L-histidinol + 2 NAD(+) + H2O = L-histidine + 2 NADH + 3 H(+)
Not found in this genome: HisB2 (COG0131)
